Pyruvate metabolism in Lachnospiraceae nov ERR1022386
Subsystem of AGORA2 Lachnospiraceae nov ERR1022386, a genome-scale metabolic model of Lachnospiraceae nov ERR1022386, version 2.01. It holds 15 reactions and 19 genes.
Reactions are grouped by the subsystem they have in other AGORA2 strains.

reaction | equation | compartment | EC | gene rule | PMID
acetaldehyde dehydrogenase (acetylating) | Acetaldehyde + Coenzyme A + Nicotinamide adenine dinucleotide <-> Acetyl-CoA + proton + Nicotinamide adenine dinucleotide - reduced | cytoplasm | 1.2.1.10 | ERR1022386.contigs.RAST.CDS.1915 | -
Acetyl-CoA:carbon-dioxide ligase (ADP-forming) | Acetyl-CoA + Carboxybiotin-carboxyl-carrier protein -> Holocarboxylase (biotin covalent bound to Lys residue of apoC) + Malonyl-CoA | cytoplasm | 6.4.1.2 | (ERR1022386.contigs.RAST.CDS.1387 or ERR1022386.contigs.RAST.CDS.843) and (ERR1022386.contigs.RAST.CDS.1387 or ERR1022386.contigs.RAST.CDS.843 or ERR1022386.contigs.RAST.CDS.2712) | -
Pyruvate-flavodoxin oxidoreductase (EC 1.2.7.-) | Acetyl-CoA + Carbon dioxide + Reduced ferredoxin <-> Coenzyme A + Oxidized ferredoxin + proton + Pyruvate | cytoplasm | 1.2.7.1 | ERR1022386.contigs.RAST.CDS.3430 | -
pyruvate formate lyase | Coenzyme A + Pyruvate -> Acetyl-CoA + Formate | cytoplasm | 2.3.1.54 | ERR1022386.contigs.RAST.CDS.3229 or ERR1022386.contigs.RAST.CDS.3228 | -
phosphotransacetylase | Acetyl-CoA + hydrogenphosphate <-> Acetyl phosphate + Coenzyme A | cytoplasm | 2.3.1.8 | ERR1022386.contigs.RAST.CDS.2875 | -
acetate kinase | Acetate + ATP <-> Acetyl phosphate + ADP | cytoplasm | 2.7.2.1 | ERR1022386.contigs.RAST.CDS.2876 | -
alcohol dehydrogenase (glycerol) | D-Glyceraldehyde + proton + Nicotinamide adenine dinucleotide - reduced <-> Glycerol + Nicotinamide adenine dinucleotide | cytoplasm | 1.1.1.1 | ERR1022386.contigs.RAST.CDS.1915 or ERR1022386.contigs.RAST.CDS.3272 | -
alcohol dehydrogenase (butanol) | butanol + Nicotinamide adenine dinucleotide <-> Butanal + proton + Nicotinamide adenine dinucleotide - reduced | cytoplasm | 1.1.1.- | unknown gene and ERR1022386.contigs.RAST.CDS.1616 | -
L-Lactate dehydrogenase, irreversible | 2 Ferricytochrome c + L-lactate -> 2 Ferrocytochrome C + 2 proton + Pyruvate | cytoplasm | - | ERR1022386.contigs.RAST.CDS.3386 or ERR1022386.contigs.RAST.CDS.2309 or ERR1022386.contigs.RAST.CDS.3018 | -
L-Lactate dehydrogenase (ubiquinone) | L-lactate + Ubiquinone-8 -> Pyruvate + Ubiquinol-8 | cytoplasm | 1.1.2.3 | ERR1022386.contigs.RAST.CDS.2309 or ERR1022386.contigs.RAST.CDS.3018 or ERR1022386.contigs.RAST.CDS.3386 | -
L-Lactate dehydrogenase (menaquinone) | L-lactate + Menaquinone 8 -> Menaquinol 8 + Pyruvate | cytoplasm | 1.1.2.3 | ERR1022386.contigs.RAST.CDS.2309 or ERR1022386.contigs.RAST.CDS.3018 or ERR1022386.contigs.RAST.CDS.3386 | -
Malic Enzyme (NADP) | L-malate + Nicotinamide adenine dinucleotide phosphate -> Carbon dioxide + Nicotinamide adenine dinucleotide phosphate - reduced + Pyruvate | cytoplasm | 1.1.1.40 | ERR1022386.contigs.RAST.CDS.2663 | -
Methylglyoxal Synthase | Dihydroxyacetone phosphate -> methylglyoxal + hydrogenphosphate | cytoplasm | 4.2.3.3 | ERR1022386.contigs.RAST.CDS.3177 or ERR1022386.contigs.RAST.CDS.2023 | -
Lactoylglutathione Lyase | Reduced glutathione + methylglyoxal -> (R)-S-lactoylglutathionate(1-) | cytoplasm | 4.4.1.5 | ERR1022386.contigs.RAST.CDS.3075 | -
Hydroxyacylglutathione Hydrolase | Water + (R)-S-lactoylglutathionate(1-) -> Reduced glutathione + proton + D-lactate | cytoplasm | 3.1.2.6 | ERR1022386.contigs.RAST.CDS.2344 | -

Genes: ERR1022386.contigs.RAST.CDS.1915, ERR1022386.contigs.RAST.CDS.1387, ERR1022386.contigs.RAST.CDS.843, ERR1022386.contigs.RAST.CDS.2712, ERR1022386.contigs.RAST.CDS.2876, ERR1022386.contigs.RAST.CDS.3272, ERR1022386.contigs.RAST.CDS.1616, ERR1022386.contigs.RAST.CDS.2344, ERR1022386.contigs.RAST.CDS.3075, ERR1022386.contigs.RAST.CDS.3386, ERR1022386.contigs.RAST.CDS.2309, ERR1022386.contigs.RAST.CDS.3018, ERR1022386.contigs.RAST.CDS.2663, ERR1022386.contigs.RAST.CDS.3177, ERR1022386.contigs.RAST.CDS.2023, ERR1022386.contigs.RAST.CDS.3229, ERR1022386.contigs.RAST.CDS.3228, ERR1022386.contigs.RAST.CDS.3430, ERR1022386.contigs.RAST.CDS.2875